A KEGG organism pathway
Organism: Chloroherpeton thalassium (Prokaryotes > Bacteria > Chlorobiota > Chloroherpeton)
Genes are placed on KEGG's reference pathway by orthology. The organism may not use every step.

Reaction sequence 1 (genes listed for only part of it):
(1) Pyruvate => (R)-2-Methylmalate. Reaction R07399. No gene is listed for this step.
(2) (R)-2-Methylmalate <=> 2-Methylmaleate. (R)-2-Methylmalate <=> 2-Methylmaleate + H2O (R03896, EC 4.2.1.35). Catalysed by 3-isopropylmalate/(R)-2-methylmalate dehydratase large subunit: Ctha_1626; 3-isopropylmalate/(R)-2-methylmalate dehydratase small subunit: Ctha_1625.
(3) 2-Methylmaleate <=> D-erythro-3-Methylmalate. 2-Methylmaleate + H2O <=> D-erythro-3-Methylmalate (R03898, EC 4.2.1.35). Catalysed by 3-isopropylmalate/(R)-2-methylmalate dehydratase large subunit: Ctha_1626; 3-isopropylmalate/(R)-2-methylmalate dehydratase small subunit: Ctha_1625.
(4) D-erythro-3-Methylmalate <=> 2-Oxobutanoate. 2-Oxobutanoate + CO2 + NADH + H+ <=> D-erythro-3-Methylmalate + NAD+ (R00994, EC 1.1.1.85). Catalysed by 3-isopropylmalate dehydrogenase: Ctha_1628.

Further reactions:
- Pyruvate => (S)-2-Acetolactate. (S)-2-Acetolactate + CO2 <=> 2 Pyruvate (R00226, EC 2.2.1.6). Catalysed by acetolactate synthase I/II/III large subunit: Ctha_1631; acetolactate synthase I/III small subunit: Ctha_1630.
- Itaconate <=> Itaconyl-CoA. ATP + Itaconate + CoA <=> ADP + Orthophosphate + Itaconyl-CoA (R02404, EC 6.2.1.5). Catalysed by succinyl-CoA synthetase alpha subunit: Ctha_2680; succinyl-CoA synthetase beta subunit: Ctha_2267.

Name of this pathway: C5-Branched dibasic acid metabolism - Chloroherpeton thalassium
KEGG pathway cts00660
Class: Metabolism > Carbohydrate metabolism
